Organism: Natranaerobius trueperi. Proteins placed by automatic annotation (unreviewed entries).

Member: 8-amino-7-oxononanoate synthase (EC 2.3.1.47). Genes: CDO51_12160 (A0A226BUW7)
  6-carboxyhexanoyl-[ACP] + L-alanine + H(+) = (8S)-8-amino-7-oxononanoate + holo-[ACP] + CO2 [RHEA:42288]

Pathway: biotin biosynthesis (cofactor biosynthesis) in Natranaerobius trueperi.
